Complex: Predicted complex CFL2-SVIL
Organism: Homo sapiens
Complex Portal accession: CPX-15623

Components:
- SVIL (Supervillin, UniProt O95425)
- CFL2 (Cofilin-2, UniProt Q9Y281)

hu.MAP: huMAP3_09068.1
Evidence: machine learning method evidence used in automatic assertion (ECO:0008004)